Pyruvate fermentation to lactate in Intestinibaculum porci

Class: Fermentation. Proteins placed by automatic annotation (unreviewed entries).

Sub-pathway: (S)-lactate from pyruvate
Step 1 of 1: L-lactate dehydrogenase (EC 1.1.1.27). Genes: ldh3 (SG0102_27760, A0A3G9JBQ8)
  (S)-lactate + NAD(+) = pyruvate + NADH + H(+) [RHEA:23444]
